Thymidylate biosynthesis in Infirmifilum uzonense 1807-2

Genome GCF_000993805.1 (Crenarchaeota); 4 of 7 orthologous groups present.

- NrdD, Anaerobic ribonucleoside-triphosphate reductase (COG1328; EC 1.1.98.6): MA03_RS08290 (WP_052884790.1, 637 aa)
- Dcd, dCTP deaminase (COG0717; EC 3.5.4.13): MA03_RS00790 (WP_052883452.1, 171 aa)
- ThyA, Thymidylate synthase (COG0207; EC 2.1.1.45): MA03_RS04775 (WP_052884179.1, 460 aa)
- Tmk, Thymidylate kinase (COG0125; EC 2.7.4.9): MA03_RS04610 (WP_052884152.1, 260 aa)
Not found in this genome: Dut (COG0756), Dut2 (COG4508), ThyX (COG1351)
